Glycosylphosphatidylinositol-anchor biosynthesis in Phtheirospermum japonicum

Class: Glycolipid biosynthesis. Proteins placed by automatic annotation (unreviewed entries).

Other members. Genes: PHJA_000018700 (A0A830B0F9), PHJA_000353500 (A0A830B8A9), PHJA_000409900 (A0A830BC53), PHJA_000661000 (A0A830BLQ9), PHJA_000859900 (A0A830BLV1), PHJA_001214100 (A0A830BTE4), PHJA_001208700 (A0A830BV42), PHJA_001529000 (A0A830C000), PHJA_001146300 (A0A830C3W7), PHJA_001750800 (A0A830C5T0), PHJA_002032700 (A0A830CNC7), PHJA_002327700 (A0A830CRF0), PHJA_002193500 (A0A830CWF3), PHJA_002414400 (A0A830D2Q6), PHJA_002822100 (A0A830D400), PHJA_002849700 (A0A830DJU6)
